Organism: Xiphophorus maculatus. Proteins placed by automatic annotation (unreviewed entries).

Sub-pathway: D-glyceraldehyde 3-phosphate and beta-D-fructose 6-phosphate from D-ribose 5-phosphate and D-xylulose 5-phosphate (non-oxidative stage)
Step 2 of 3: transaldolase (EC 2.2.1.2). Genes: ENSXMAG00000000024.2 (M3ZCT2)
  D-sedoheptulose 7-phosphate + D-glyceraldehyde 3-phosphate = D-erythrose 4-phosphate + beta-D-fructose 6-phosphate [RHEA:17053]

Sub-pathway: D-ribulose 5-phosphate from D-glucose 6-phosphate (oxidative stage)
Step 1 of 3: glucose-6-phosphate dehydrogenase (NADP(+)) (EC 1.1.1.49); glucose-6-phosphate dehydrogenase [NAD(P)(+)] (EC 1.1.1.363). Genes: ENSXMAG00000010738.2 (M4A8G1), ENSXMAG00000017256.2 (M4AS60)
  D-glucose 6-phosphate + NADP(+) = 6-phospho-D-glucono-1,5-lactone + NADPH + H(+) [RHEA:15841]
Step 2 of 3: 6-phosphogluconolactonase (EC 3.1.1.31). Genes: ENSXMAG00000013279.2 (M4AFR6)
  6-phospho-D-glucono-1,5-lactone + H2O = 6-phospho-D-gluconate + H(+) [RHEA:12556]
Step 3 of 3: phosphogluconate dehydrogenase (NADP(+)-dependent, decarboxylating) (EC 1.1.1.44). Genes: ENSXMAG00000011356.2 (M4AAA0)
  6-phospho-D-gluconate + NADP(+) = D-ribulose 5-phosphate + CO2 + NADPH [RHEA:10116]

Not placed at a step:
Other members. Genes: ENSXMAG00000002395.2 (M3ZJK5), ENSXMAG00000024194.1 (A0A3B5RCA7)

Pathway: pentose phosphate pathway (carbohydrate degradation) in Xiphophorus maculatus.
